Organism: Arabidopsis thaliana
Source: MapMan bin assignment (Mercator4 X4, Ensembl Plants 39)

Anthocyanidin synthase (1):
LDOX

Anthocyanidin reductase (1):
BAN

Subgroup 4 (2):
- AT1G03495 (HXXXD-type acyl-transferase family protein)
- AT1G03940 (HXXXD-type acyl-transferase family protein)

MapMan bin: Secondary metabolism > phenolics > flavonoid synthesis and modification > anthocyanins
Identifier: 9.2.2.6
Parent bin: Secondary metabolism > phenolics > flavonoid synthesis and modification
Child terms with annotated genes: Secondary metabolism > phenolics > flavonoid synthesis and modification > anthocyanins > anthocyanidin synthase (1); Secondary metabolism > phenolics > flavonoid synthesis and modification > anthocyanins > anthocyanidin reductase (1); Secondary metabolism > phenolics > flavonoid synthesis and modification > anthocyanins > modification (2)
